One subsystem of Path2Models BMID000000141038, a genome-scale metabolic model of Frankia symbiont subsp. Datisca glomerata: 3 reactions and 11 genes.
The model assigns no subsystems; reactions are grouped by the KEGG pathway of their KEGG reaction, so a group may be only a fragment of its pathway. Arrows are two-way because the pipeline did not curate directions.

1. geranyl-diphosphate diphosphate-lyase [(3S)-linalool-forming], EC 4.2.3.-, 4.2.3.25
   Geranyl diphosphate + H2O <-> diphosphate(3-) + (S)-linalool  (intracellular)

2. geranyl-diphosphate diphosphate-lyase [(3R)-linalool-forming], EC 4.2.3.26
   Geranyl diphosphate + H2O <-> diphosphate(3-) + (R)-linalool  (intracellular)

3. 8-hydroxylinalool,NADH:oxygen 8-oxidoreductase, EC 1.14.13.-, 1.14.13.151
   2 H2O + (6E)-8-oxolinalool + NAD(+) <-> H(+) + NADH(2-) + (6E)-8-hydroxylinalool + dioxygen  (intracellular)
   Genes: MetaCyc_GHLT_133_MONOMER or MetaCyc_GHLT_312_MONOMER or MetaCyc_GHLT_418_MONOMER or MetaCyc_GHLT_420_MONOMER or MetaCyc_GHLT_940_MONOMER or MetaCyc_GHLT_941_MONOMER or MetaCyc_GHLT_2041_MONOMER or MetaCyc_GHLT_2879_MONOMER or MetaCyc_GHLT_2894_MONOMER or MetaCyc_GHLT_3046_MONOMER or MetaCyc_GHLT_3049_MONOMER

Genes: MetaCyc_GHLT_133_MONOMER, MetaCyc_GHLT_312_MONOMER, MetaCyc_GHLT_418_MONOMER, MetaCyc_GHLT_420_MONOMER, MetaCyc_GHLT_940_MONOMER, MetaCyc_GHLT_941_MONOMER, MetaCyc_GHLT_2041_MONOMER, MetaCyc_GHLT_2879_MONOMER, MetaCyc_GHLT_2894_MONOMER, MetaCyc_GHLT_3046_MONOMER, MetaCyc_GHLT_3049_MONOMER

Subsystem: Monoterpenoid biosynthesis